A KEGG organism pathway
Organism: Acinetobacter tibetensis (Prokaryotes > Bacteria > other Gammaproteobacteria > Acinetobacter)
Derived from the reference map by orthology, which does not show that the pathway is active here.

[Reactions]
di-trans,poly-cis-Undecaprenyl diphosphate => di-trans,poly-cis-Undecaprenyl phosphate. di-trans,poly-cis-Undecaprenyl diphosphate + H2O <=> di-trans,poly-cis-Undecaprenyl phosphate + Orthophosphate (R05627, EC 3.6.1.27). Catalysed by undecaprenyl-diphosphatase: M5E07_03115; undecaprenyl-diphosphatase: M5E07_02360, M5E07_05420.

This pathway is Teichoic acid biosynthesis - Acinetobacter tibetensis.
KEGG pathway atz00552
Class: Metabolism > Glycan biosynthesis and metabolism
